# Oxidative phosphorylation - Planococcus faecalis
KEGG pathway pfae00190
Organism: Planococcus faecalis (Prokaryotes > Bacteria > Bacilli > Planococcus)
Genes are placed on KEGG's reference pathway by orthology. The organism may not use every step.
Class: Metabolism > Energy metabolism

Reactions:
- Succinate + Quinone => Fumarate + Hydroquinone. Quinone + Succinate <=> Hydroquinone + Fumarate (R02164, EC 1.3.5.1). Catalysed by succinate dehydrogenase flavoprotein subunit: AJGP001_07010; succinate dehydrogenase iron-sulfur subunit: AJGP001_07015, AJGP001_09625; succinate dehydrogenase cytochrome b subunit: AJGP001_07005.

Other genes on the map:
- AJGP001_05855: FAD-dependent oxidoreductase [K03885; EC 1.6.5.9]
- AJGP001_10320: menaquinol-cytochrome

Modules complete in this genome:
- Cytochrome bc1 complex respiratory unit (M00151)
- Cytochrome c oxidase, prokaryotes (M00155)
- F-type ATPase, prokaryotes and chloroplasts (M00157)
